Photosynthesis > photophosphorylation > chlororespiration > NADH dehydrogenase-like (NDH) complex > subcomplex A > component NdhH
Medicago truncatula, MapMan bin assignment (PLAZA 5.0)

Identifier: 1.1.8.1.2.1
Parent bin: Photosynthesis > photophosphorylation > chlororespiration > NADH dehydrogenase-like (NDH) complex > subcomplex A

Genes assigned to this bin (3):
- Medtr0002s0150
- Medtr4g006100
- Medtr6g042200
